Organism: Vaccinium macrocarpon
Source: MapMan bin assignment (PLAZA 5.0)

Genes assigned to this bin (1):
- vmacro18081

MapMan bin: Protein modification > glycosylation > N-linked glycosylation > dolichol-phosphate-linked oligosaccharide precursor assembly > alpha-1,3-glucosyltransferase (ALG6)
Identifier: 18.1.1.4.9
Parent bin: Protein modification > glycosylation > N-linked glycosylation > dolichol-phosphate-linked oligosaccharide precursor assembly
